Cobalamin transport and metabolism - Aeromonas jandaei
KEGG pathway ajd04980
Organism: Aeromonas jandaei (Prokaryotes > Bacteria > other Gammaproteobacteria > Aeromonas)
Projected from a reference pathway through KEGG orthologs, so not all of it need apply to this organism.
Only part of this genome's gene assignments is listed here.
Class: Organismal Systems > Digestive system

Interactions and regulation (reference wiring, genes placed by orthology):
- I6H43_11330 [MMAB]/I6H43_19885 [MMAB] activates Cob(II)alamin by binding.

Genes:
- metH (I6H43_08510): methionine synthase [K00548; EC 2.1.1.13]
- I6H43_11330: ATP--cob(I)alamin adenosyltransferase [K00798; EC 2.5.1.17]
- I6H43_19885: cob(I)yrinic acid a,c-diamide adenosyltransferase [K00798; EC 2.5.1.17]
